Organism: Advenella incenata. Proteins placed by automatic annotation (unreviewed entries).

Sub-pathway: L-homocysteine from S-adenosyl-L-homocysteine
Step 1 of 1: adenosylhomocysteinase (EC 3.13.2.1). Genes: ahcY (EV681_0684, A0A4Q7VQZ5)
  S-adenosyl-L-homocysteine + H2O = L-homocysteine + adenosine [RHEA:21708]

Pathway: L-homocysteine biosynthesis (amino-acid biosynthesis) in Advenella incenata.
